L-cysteine biosynthesis in Haloplanus salinus

Class: Amino-acid biosynthesis. Proteins placed by automatic annotation (unreviewed entries).

Other members. Genes: DU504_08210 (A0A368NCJ9)
